Organism: Cotesia congregata. Proteins placed by automatic annotation (unreviewed entries).

Other members. Genes: HICCMSTLAB_LOCUS7769 (A0A8J2HEB4)

Pathway: phosphatidylcholine biosynthesis (phospholipid metabolism) in Cotesia congregata.
